A KEGG organism pathway
Organism: Corynebacterium coyleae (Prokaryotes > Bacteria > Actinomycetota > Corynebacterium)
Derived from the reference map by orthology, which does not show that the pathway is active here.

[Reactions]
  Pyridoxine phosphate => Pyridoxal phosphate. Pyridoxine phosphate + Oxygen <=> Hydrogen peroxide + Pyridoxal phosphate (R00278, EC 1.4.3.5). Catalysed by pyridoxamine 5'-phosphate oxidase: pdxH (CCOY_04785).
  D-Ribose 5-phosphate + D-Glyceraldehyde 3-phosphate + L-Glutamine => Pyridoxal phosphate. D-Ribose 5-phosphate + D-Glyceraldehyde 3-phosphate + L-Glutamine <=> Pyridoxal phosphate + L-Glutamate + 3 H2O + Orthophosphate (R10089, EC 4.3.3.6). Catalysed by pyridoxal 5'-phosphate synthase pdxS subunit: pdxS (CCOY_06435).
  O-Phospho-4-hydroxy-L-threonine => 4-Hydroxy-L-threonine. O-Phospho-4-hydroxy-L-threonine + H2O <=> 4-Hydroxy-L-threonine + Orthophosphate (R05086, EC 4.2.3.1). Catalysed by threonine synthase: thrC (CCOY_08485).
  Pyridoxal => Pyridoxal phosphate. ATP + Pyridoxal <=> ADP + Pyridoxal phosphate (R00174, EC 2.7.1.35). Catalysed by pyridoxine kinase: pdxY (CCOY_09065).
  Pyridoxine <=> Pyridoxal. Pyridoxine + Oxygen <=> Pyridoxal + Hydrogen peroxide (R01711, EC 1.4.3.5). Catalysed by pyridoxamine 5'-phosphate oxidase: pdxH.
  Pyridoxine => Pyridoxine phosphate. ATP + Pyridoxine <=> ADP + Pyridoxine phosphate (R01909, EC 2.7.1.35). Catalysed by pyridoxine kinase: pdxY.
  Pyridoxamine phosphate => Pyridoxal phosphate. Pyridoxamine phosphate + H2O + Oxygen <=> Pyridoxal phosphate + Ammonia + Hydrogen peroxide (R00277, EC 1.4.3.5). Catalysed by pyridoxamine 5'-phosphate oxidase: pdxH.
  Pyridoxamine <=> Pyridoxal. Pyridoxamine + H2O + Oxygen <=> Pyridoxal + Ammonia + Hydrogen peroxide (R01710, EC 1.4.3.5). Catalysed by pyridoxamine 5'-phosphate oxidase: pdxH.
  Pyridoxamine => Pyridoxamine phosphate. ATP + Pyridoxamine <=> ADP + Pyridoxamine phosphate (R02493, EC 2.7.1.35). Catalysed by pyridoxine kinase: pdxY.

This pathway is Vitamin B6 metabolism - Corynebacterium coyleae.
KEGG pathway ccoy00750
Class: Metabolism > Metabolism of cofactors and vitamins
